Organism: Saccharum spontaneum
Source: MapMan bin assignment (PLAZA 5.0)

Genes assigned to this bin (15):
Sspon.01G0002060-3C, Sspon.08G0010000-3C, Sspon.04G0004380-1A, Sspon.01G0006430-3C, Sspon.01G0006430-4D, Sspon.08G0010000-2B, Sspon.01G0006430-1A, Sspon.04G0004380-2D, Sspon.01G0002060-2B, Sspon.01G0006430-2B, Sspon.01G0002060-1A, Sspon.01G0002060-4D, Sspon.08G0010000-1A, Sspon.08G0010000-4D, Sspon.08G0010000-1P

MapMan bin: RNA processing > pre-mRNA splicing > U2-type-intron-specific major spliceosome > U4/U6 small nuclear ribonucleoprotein particle (snRNP) > protein factor (NHP2L1/SNU13)
Identifier: 16.2.1.3.4
Parent bin: RNA processing > pre-mRNA splicing > U2-type-intron-specific major spliceosome > U4/U6 small nuclear ribonucleoprotein particle (snRNP)
